MapMan bin: Protein biosynthesis > ribosome biogenesis > rRNA biosynthesis > post-transcriptional rRNA modification > pseudouridylation > H/ACA small nucleolar ribonucleoprotein (snoRNP) rRNA pseudouridylation complex
Species: Coffea canephora
Database: MapMan bin assignment (PLAZA 5.0)
Identifier: 17.1.1.2.2.1
Parent bin: Protein biosynthesis > ribosome biogenesis > rRNA biosynthesis > post-transcriptional rRNA modification > pseudouridylation
Child terms with annotated genes: Protein biosynthesis > ribosome biogenesis > rRNA biosynthesis > post-transcriptional rRNA modification > pseudouridylation > H/ACA small nucleolar ribonucleoprotein (snoRNP) rRNA pseudouridylation complex > pseudouridine synthase component Nap57/CBF5 (1); Protein biosynthesis > ribosome biogenesis > rRNA biosynthesis > post-transcriptional rRNA modification > pseudouridylation > H/ACA small nucleolar ribonucleoprotein (snoRNP) rRNA pseudouridylation complex > core component Gar1 (1); Protein biosynthesis > ribosome biogenesis > rRNA biosynthesis > post-transcriptional rRNA modification > pseudouridylation > H/ACA small nucleolar ribonucleoprotein (snoRNP) rRNA pseudouridylation complex > core component Nop10 (1); Protein biosynthesis > ribosome biogenesis > rRNA biosynthesis > post-transcriptional rRNA modification > pseudouridylation > H/ACA small nucleolar ribonucleoprotein (snoRNP) rRNA pseudouridylation complex > non-core component Nhp2/Naf1 (1)

Protein biosynthesis > ribosome biogenesis > rRNA biosynthesis > post-transcriptional rRNA modification > pseudouridylation > H/ACA small nucleolar ribonucleoprotein (snoRNP) rRNA pseudouridylation complex > pseudouridine synthase component Nap57/CBF5 (1):
Cc05_g03890

Protein biosynthesis > ribosome biogenesis > rRNA biosynthesis > post-transcriptional rRNA modification > pseudouridylation > H/ACA small nucleolar ribonucleoprotein (snoRNP) rRNA pseudouridylation complex > core component Gar1 (1):
- Cc06_g22960

Protein biosynthesis > ribosome biogenesis > rRNA biosynthesis > post-transcriptional rRNA modification > pseudouridylation > H/ACA small nucleolar ribonucleoprotein (snoRNP) rRNA pseudouridylation complex > core component Nop10 (1):
- Cc08_g00200

Protein biosynthesis > ribosome biogenesis > rRNA biosynthesis > post-transcriptional rRNA modification > pseudouridylation > H/ACA small nucleolar ribonucleoprotein (snoRNP) rRNA pseudouridylation complex > non-core component Nhp2/Naf1 (1):
- Cc00_g21120
